Cell cycle organisation > mitosis and meiosis > metaphase to anaphase transition > Anaphase-Promoting Complex/Cyclosome (APC/C)-dependent ubiquitination > APC/C E3 ubiquitin protein ligase complex > arc lamp subcomplex > component APC6
Trochodendron aralioides, MapMan bin assignment (PLAZA 5.0)

Identifier: 13.3.3.1.1.2.2
Parent bin: Cell cycle organisation > mitosis and meiosis > metaphase to anaphase transition > Anaphase-Promoting Complex/Cyclosome (APC/C)-dependent ubiquitination > APC/C E3 ubiquitin protein ligase complex > arc lamp subcomplex

Genes assigned to this bin (1):
- TAR626G0095
